Organism: Oryza sativa Kitaake
Source: MapMan bin assignment (PLAZA 5.0)

Genes assigned to this bin (2):
- OsKitaake07g252700
- OsKitaake10g183600

MapMan bin: RNA biosynthesis > RNA polymerase II-dependent transcription > transcription co-activation > MEDIATOR complex > regulatory kinase module > component MED12
Identifier: 15.3.4.4.4.1
Parent bin: RNA biosynthesis > RNA polymerase II-dependent transcription > transcription co-activation > MEDIATOR complex > regulatory kinase module
